A KEGG organism pathway
Organism: Eubacterium limosum (Prokaryotes > Bacteria > Clostridia > Eubacterium)
The steps and any description are KEGG's general ones. This genome's genes are matched to them by orthology.

Reactions:
  UDP-glucose <=> UDP-glucuronate. UDP-glucose + H2O + 2 NAD+ <=> UDP-glucuronate + 2 NADH + 2 H+ (R00286, EC 1.1.1.22). Catalysed by UDPglucose 6-dehydrogenase: B2M23_05955, B2M23_06585, B2M23_07255, B2M23_18690, B2M23_19415, B2M23_20025.
  Xylitol <=> D-Xylulose. Xylitol + NAD+ <=> D-Xylulose + NADH + H+ (R01896, EC 1.1.1.14). Catalysed by L-iditol 2-dehydrogenase: B2M23_03345, B2M23_03385, B2M23_03390, B2M23_05465, B2M23_15330.
  D-Xylulose <=> D-Xylulose 5-phosphate. ATP + D-Xylulose <=> ADP + D-Xylulose 5-phosphate (R01639, EC 2.7.1.17). Catalysed by xylulokinase: B2M23_14290, B2M23_15125, B2M23_16195, B2M23_16610, B2M23_18270.
  D-Glucose 1-phosphate => UDP-glucose. UTP + D-Glucose 1-phosphate <=> Diphosphate + UDP-glucose (R00289, EC 2.7.7.9). Catalysed by UTP--glucose-1-phosphate uridylyltransferase: B2M23_05960.
  3-Dehydro-L-gulonate => 3-Dehydro-L-gulonate 6-phosphate. 3-Dehydro-L-gulonate + ATP <=> 3-Dehydro-L-gulonate 6-phosphate + ADP (R07127, EC 2.7.1.53). Catalysed by L-xylulokinase: B2M23_20665.
  L-Xylulose <=> L-Xylulose 5-phosphate. ATP + L-Xylulose <=> ADP + L-Xylulose 5-phosphate (R01901, EC 2.7.1.53). Catalysed by L-xylulokinase: B2M23_20665.
  D-Ribulose 5-phosphate <=> D-Xylulose 5-phosphate (R01529, EC 5.1.3.1). Catalysed by ribulose-phosphate 3-epimerase: B2M23_02805, B2M23_03220, B2M23_10965.
  D-Ribulose <=> D-Ribulose 5-phosphate. ATP + D-Ribulose <=> ADP + D-Ribulose 5-phosphate (R01526, EC 2.7.1.16). Catalysed by L-ribulokinase: B2M23_10630.
  D-Ribulose 1-phosphate <=> Glycerone phosphate + Glycolaldehyde (R12696, EC 4.1.2.17). Catalysed by L-fuculose-phosphate aldolase: B2M23_01220, B2M23_01225.
  L-Ribulose <=> L-Ribulose 5-phosphate. ATP + L-Ribulose <=> ADP + L-Ribulose 5-phosphate (R02439, EC 2.7.1.16). Catalysed by L-ribulokinase: B2M23_10630.
  L-Ribulose 5-phosphate <=> D-Xylulose 5-phosphate (R05850, EC 5.1.3.4). Catalysed by L-ribulose-5-phosphate 4-epimerase: B2M23_01215, B2M23_10635.

Name of this pathway: Pentose and glucuronate interconversions - Eubacterium limosum
KEGG pathway elim00040
Class: Metabolism > Carbohydrate metabolism
